A KEGG organism pathway
Organism: Aureimonas altamirensis (Prokaryotes > Bacteria > Alphaproteobacteria > Aureimonas)
Genes are placed on KEGG's reference pathway by orthology. The organism may not use every step.
Only part of this genome's gene assignments is listed here.

Reactions:
- (2R)-3-Sulfolactate <=> 3-Sulfopyruvate. (2R)-3-Sulfolactate + NAD+ <=> 3-Sulfopyruvate + NADH + H+ (R07136, EC 1.1.1.37). Catalysed by malate dehydrogenase: mdh (LUX29_02825).

The pathway described above: Sulfoquinovose metabolism - Aureimonas altamirensis
KEGG pathway aalm00566
